Clusters of the STRING functional association network
Organism: Phaseolus vulgaris

Mixed, incl. Shikimate kinase, and In Between Ring fingers: V7B2C6_PHAVU, V7BX40_PHAVU, V7C3C8_PHAVU, V7CMX6_PHAVU, V7CT85_PHAVU
Mixed, incl. Mitochondrial glycoprotein, and Protein E6-like: V7AGX9_PHAVU, V7AQ60_PHAVU, V7AR63_PHAVU, V7AWG7_PHAVU, V7AXN1_PHAVU, V7AZ96_PHAVU, V7B3R1_PHAVU, V7B423_PHAVU, V7BAF4_PHAVU, V7BBP7_PHAVU, V7BCX7_PHAVU, V7BES7_PHAVU, V7BKQ1_PHAVU, V7BSV5_PHAVU, V7C6G5_PHAVU, V7CJC8_PHAVU, V7CMJ7_PHAVU, V7CSC3_PHAVU, V7CSU8_PHAVU, V7CUU6_PHAVU, V7CWD1_PHAVU
Mixed, incl. Protein E6-like, and Mitochondrial glycoprotein: V7AGX9_PHAVU, V7AQ60_PHAVU, V7AR63_PHAVU, V7AZ96_PHAVU, V7B3R1_PHAVU, V7BES7_PHAVU, V7BKQ1_PHAVU, V7BSV5_PHAVU, V7C6G5_PHAVU, V7CJC8_PHAVU, V7CMJ7_PHAVU
Mixed, incl. Mitochondrial glycoprotein, and Tyrosine-protein kinase, catalytic domain: V7AGX9_PHAVU, V7AQ60_PHAVU, V7AR63_PHAVU, V7AZ96_PHAVU, V7BES7_PHAVU, V7CJC8_PHAVU
Mitochondrial glycoprotein, and Solute carrier family 35: V7AXN1_PHAVU, V7B423_PHAVU, V7BAF4_PHAVU, V7BBP7_PHAVU, V7CSU8_PHAVU
Mixed, incl. Pectinesterase inhibitor, plant, and Serine-type endopeptidase inhibitor activity: V7AK08_PHAVU, V7AMM8_PHAVU, V7AQI0_PHAVU, V7ARN2_PHAVU, V7AZC7_PHAVU, V7B5D1_PHAVU, V7BIP3_PHAVU, V7BT09_PHAVU, V7C2N7_PHAVU, V7C2Q1_PHAVU, V7CMX5_PHAVU, V7CS68_PHAVU, V7D0Z4_PHAVU
Mixed, incl. Pectinesterase inhibitor, plant, and Phloem development: V7AMM8_PHAVU, V7AQI0_PHAVU, V7ARN2_PHAVU, V7B5D1_PHAVU, V7CMX5_PHAVU, V7CS68_PHAVU, V7D0Z4_PHAVU
Pectinesterase inhibitor, plant, and Serine-type endopeptidase inhibitor activity: V7AZC7_PHAVU, V7BIP3_PHAVU, V7BT09_PHAVU, V7C2N7_PHAVU, V7C2Q1_PHAVU
Mixed, incl. Protein of unknown function DUF599, and E3 ubiquitin-protein ligase BOI-like: V7AS27_PHAVU, V7BIP5_PHAVU, V7BQ32_PHAVU, V7CC72_PHAVU, V7D0F9_PHAVU
Mixed, incl. A20-like zinc finger, and Pollen allergen Ole e 1 family: V7AEI2_PHAVU, V7APB7_PHAVU, V7ARN1_PHAVU, V7B0F6_PHAVU, V7B0I0_PHAVU, V7B0R4_PHAVU, V7B2S0_PHAVU, V7B6S1_PHAVU, V7B9M1_PHAVU, V7BEJ5_PHAVU, V7BFB3_PHAVU, V7BIA3_PHAVU, V7BIV3_PHAVU, V7BL36_PHAVU, V7BPF6_PHAVU, V7BRX3_PHAVU, V7BTK0_PHAVU, V7BTK4_PHAVU, V7BU04_PHAVU, V7BYD0_PHAVU, V7C1Y3_PHAVU, V7C7J4_PHAVU, V7CHZ4_PHAVU, V7CLV6_PHAVU, V7CZ82_PHAVU, V7CZZ5_PHAVU, V7D034_PHAVU
Mixed, incl. Pollen allergen Ole e 1 family, and Mg2+ transporter protein, CorA-like/Zinc transport protein ZntB: V7APB7_PHAVU, V7ARN1_PHAVU, V7B0F6_PHAVU, V7B0I0_PHAVU, V7B0R4_PHAVU, V7B2S0_PHAVU, V7B9M1_PHAVU, V7BFB3_PHAVU, V7BIA3_PHAVU, V7BIV3_PHAVU, V7BPF6_PHAVU, V7BTK0_PHAVU, V7BTK4_PHAVU, V7BU04_PHAVU, V7BYD0_PHAVU, V7C1Y3_PHAVU, V7CHZ4_PHAVU, V7CLV6_PHAVU, V7CZ82_PHAVU, V7CZZ5_PHAVU
Mixed, incl. Pollen allergen Ole e 1 family, and Zinc finger, RING-H2-type: V7ARN1_PHAVU, V7B0F6_PHAVU, V7B0I0_PHAVU, V7B0R4_PHAVU, V7B9M1_PHAVU, V7BIA3_PHAVU, V7BIV3_PHAVU, V7BPF6_PHAVU, V7BTK4_PHAVU, V7BYD0_PHAVU, V7CHZ4_PHAVU, V7CLV6_PHAVU, V7CZ82_PHAVU
Mixed, incl. E+ motif, and EamA domain: V7BPF6_PHAVU, V7BTK4_PHAVU, V7BYD0_PHAVU, V7CHZ4_PHAVU, V7CZ82_PHAVU
Pollen allergen Ole e 1 family, and Zinc finger, RING-H2-type: V7ARN1_PHAVU, V7B0I0_PHAVU, V7B0R4_PHAVU, V7B9M1_PHAVU, V7BIA3_PHAVU
A20-like zinc finger, and Zinc finger protein WIP: V7AEI2_PHAVU, V7B6S1_PHAVU, V7BL36_PHAVU, V7BRX3_PHAVU, V7C7J4_PHAVU, V7D034_PHAVU
Virus X resistance protein-like, coiled-coil domain, and MEI2-like, RNA recognition motif 1: V7AMW0_PHAVU, V7BBZ4_PHAVU, V7BK63_PHAVU, V7CGJ1_PHAVU, V7CJ87_PHAVU, V7CLQ6_PHAVU, V7CLR2_PHAVU, V7CMQ2_PHAVU, V7CMR1_PHAVU, V7CMR5_PHAVU
Virus X resistance protein-like, coiled-coil domain, and PPR repeat: V7AMW0_PHAVU, V7CGJ1_PHAVU, V7CLR2_PHAVU, V7CMR1_PHAVU, V7CMR5_PHAVU
MADS: V7AIN1_PHAVU, V7AMK2_PHAVU, V7AMS7_PHAVU, V7APX2_PHAVU, V7ARV8_PHAVU, V7AUZ2_PHAVU, V7AVU2_PHAVU, V7AVY8_PHAVU, V7B0R8_PHAVU, V7B634_PHAVU, V7B9Z1_PHAVU, V7BBA2_PHAVU, V7BBG3_PHAVU, V7BE21_PHAVU, V7BEL7_PHAVU, V7BFT2_PHAVU, V7BL39_PHAVU, V7BMR2_PHAVU, V7BRW8_PHAVU, V7BTH4_PHAVU, V7BTI9_PHAVU, V7BUW2_PHAVU, V7BV72_PHAVU, V7BZR4_PHAVU, V7C0D0_PHAVU, V7C1X9_PHAVU, V7C3F3_PHAVU, V7C3X0_PHAVU, V7C4Z6_PHAVU, V7C820_PHAVU, V7C848_PHAVU, V7C874_PHAVU, V7C939_PHAVU, V7C9Y8_PHAVU, V7CAK1_PHAVU, V7CBN1_PHAVU, V7CCY2_PHAVU, V7CJX3_PHAVU, V7CKR2_PHAVU, V7CLU3_PHAVU, V7CMQ9_PHAVU, V7CN54_PHAVU, V7CNI1_PHAVU, V7CPC5_PHAVU, V7CPL8_PHAVU, V7CQ10_PHAVU, V7CQ85_PHAVU, V7CSF8_PHAVU, V7CSN6_PHAVU, V7CTA8_PHAVU, V7D0Z9_PHAVU, V7D1F9_PHAVU, V7D261_PHAVU
MADS: V7AIN1_PHAVU, V7AMK2_PHAVU, V7APX2_PHAVU, V7ARV8_PHAVU, V7AUZ2_PHAVU, V7AVU2_PHAVU, V7AVY8_PHAVU, V7B0R8_PHAVU, V7B634_PHAVU, V7B9Z1_PHAVU, V7BBA2_PHAVU, V7BBG3_PHAVU, V7BE21_PHAVU, V7BFT2_PHAVU, V7BL39_PHAVU, V7BTI9_PHAVU, V7BUW2_PHAVU, V7BV72_PHAVU, V7BZR4_PHAVU, V7C0D0_PHAVU, V7C3X0_PHAVU, V7C4Z6_PHAVU, V7C820_PHAVU, V7C848_PHAVU, V7C874_PHAVU, V7C939_PHAVU, V7C9Y8_PHAVU, V7CAK1_PHAVU, V7CBN1_PHAVU, V7CCY2_PHAVU, V7CJX3_PHAVU, V7CKR2_PHAVU, V7CLU3_PHAVU, V7CMQ9_PHAVU, V7CN54_PHAVU, V7CNI1_PHAVU, V7CQ10_PHAVU, V7CSF8_PHAVU, V7CSN6_PHAVU, V7CTA8_PHAVU, V7D0Z9_PHAVU, V7D1F9_PHAVU, V7D261_PHAVU
MADS: V7AIN1_PHAVU, V7AMK2_PHAVU, V7ARV8_PHAVU, V7AUZ2_PHAVU, V7AVU2_PHAVU, V7AVY8_PHAVU, V7B0R8_PHAVU, V7B634_PHAVU, V7B9Z1_PHAVU, V7BBA2_PHAVU, V7BBG3_PHAVU, V7BL39_PHAVU, V7BTI9_PHAVU, V7BUW2_PHAVU, V7BZR4_PHAVU, V7C0D0_PHAVU, V7C3X0_PHAVU, V7C4Z6_PHAVU, V7C848_PHAVU, V7C874_PHAVU, V7C939_PHAVU, V7C9Y8_PHAVU, V7CAK1_PHAVU, V7CBN1_PHAVU, V7CCY2_PHAVU, V7CJX3_PHAVU, V7CKR2_PHAVU, V7CMQ9_PHAVU, V7CN54_PHAVU, V7CNI1_PHAVU, V7CQ10_PHAVU, V7CSF8_PHAVU, V7CSN6_PHAVU, V7CTA8_PHAVU, V7D0Z9_PHAVU, V7D1F9_PHAVU, V7D261_PHAVU
MADS: V7AMK2_PHAVU, V7AVU2_PHAVU, V7B0R8_PHAVU, V7BBG3_PHAVU, V7BL39_PHAVU, V7BTI9_PHAVU, V7BUW2_PHAVU, V7BZR4_PHAVU, V7C0D0_PHAVU, V7C3X0_PHAVU, V7C874_PHAVU, V7C939_PHAVU, V7CAK1_PHAVU, V7CCY2_PHAVU, V7CJX3_PHAVU, V7CKR2_PHAVU, V7CNI1_PHAVU, V7CQ10_PHAVU, V7CSF8_PHAVU, V7D0Z9_PHAVU
MADS: V7AMK2_PHAVU, V7AVU2_PHAVU, V7BTI9_PHAVU, V7C0D0_PHAVU, V7C3X0_PHAVU, V7C939_PHAVU, V7CJX3_PHAVU, V7CKR2_PHAVU, V7CNI1_PHAVU, V7CQ10_PHAVU, V7CSF8_PHAVU
MADS: V7AVU2_PHAVU, V7C0D0_PHAVU, V7C3X0_PHAVU, V7CJX3_PHAVU, V7CKR2_PHAVU, V7CQ10_PHAVU
MADS MEF2-like: V7BBG3_PHAVU, V7BUW2_PHAVU, V7BZR4_PHAVU, V7CAK1_PHAVU, V7CCY2_PHAVU
Stamen formation, and MADS MEF2-like: V7AIN1_PHAVU, V7ARV8_PHAVU, V7AUZ2_PHAVU, V7AVY8_PHAVU, V7B634_PHAVU, V7C4Z6_PHAVU, V7C9Y8_PHAVU, V7CMQ9_PHAVU, V7CN54_PHAVU, V7CTA8_PHAVU, V7D261_PHAVU
Stamen formation, and Early nodulin 93 ENOD93 protein: V7ARV8_PHAVU, V7AUZ2_PHAVU, V7AVY8_PHAVU, V7C9Y8_PHAVU, V7CTA8_PHAVU
MADS MEF2-like: V7B634_PHAVU, V7C4Z6_PHAVU, V7CMQ9_PHAVU, V7CN54_PHAVU, V7D261_PHAVU
MADS MEF2-like: V7AMS7_PHAVU, V7BMR2_PHAVU, V7BRW8_PHAVU, V7BTH4_PHAVU, V7CPL8_PHAVU
Mixed, incl. Tubby, C-terminal, conserved site, and Response to UV-C: V7AER2_PHAVU, V7ALG1_PHAVU, V7ALZ3_PHAVU, V7AQZ0_PHAVU, V7AY43_PHAVU, V7AZE3_PHAVU, V7AZV7_PHAVU, V7B0J4_PHAVU, V7B856_PHAVU, V7B875_PHAVU, V7BCD8_PHAVU, V7BD13_PHAVU, V7BH07_PHAVU, V7BHZ8_PHAVU, V7BJG2_PHAVU, V7BJH1_PHAVU, V7BP49_PHAVU, V7BPG5_PHAVU, V7BPR3_PHAVU, V7BRC7_PHAVU, V7BTU3_PHAVU, V7BUI1_PHAVU, V7BWT4_PHAVU, V7BWV7_PHAVU, V7BX03_PHAVU, V7C314_PHAVU, V7C526_PHAVU, V7C5Z1_PHAVU, V7C859_PHAVU, V7C8V8_PHAVU, V7CA53_PHAVU, V7CFC4_PHAVU, V7CFT8_PHAVU, V7CH53_PHAVU, V7CIE9_PHAVU, V7CJ58_PHAVU, V7CRK5_PHAVU, V7CRL9_PHAVU, V7CV72_PHAVU, V7CXN2_PHAVU, V7D016_PHAVU
Mixed, incl. Tubby, C-terminal, conserved site, and Response to UV-C: V7AER2_PHAVU, V7ALG1_PHAVU, V7ALZ3_PHAVU, V7AQZ0_PHAVU, V7AY43_PHAVU, V7AZE3_PHAVU, V7AZV7_PHAVU, V7B0J4_PHAVU, V7B856_PHAVU, V7B875_PHAVU, V7BCD8_PHAVU, V7BD13_PHAVU, V7BH07_PHAVU, V7BHZ8_PHAVU, V7BJG2_PHAVU, V7BJH1_PHAVU, V7BP49_PHAVU, V7BPG5_PHAVU, V7BPR3_PHAVU, V7BTU3_PHAVU, V7BWT4_PHAVU, V7BWV7_PHAVU, V7BX03_PHAVU, V7C526_PHAVU, V7C5Z1_PHAVU, V7C859_PHAVU, V7C8V8_PHAVU, V7CA53_PHAVU, V7CFT8_PHAVU, V7CH53_PHAVU, V7CIE9_PHAVU, V7CJ58_PHAVU, V7CRK5_PHAVU, V7CV72_PHAVU, V7CXN2_PHAVU
Mixed, incl. Tubby, C-terminal, conserved site, and Response to UV-C: V7AER2_PHAVU, V7ALZ3_PHAVU, V7AQZ0_PHAVU, V7AZV7_PHAVU, V7B856_PHAVU, V7B875_PHAVU, V7BJG2_PHAVU, V7BJH1_PHAVU, V7BP49_PHAVU, V7C8V8_PHAVU, V7CFT8_PHAVU, V7CH53_PHAVU, V7CIE9_PHAVU, V7CJ58_PHAVU, V7CRK5_PHAVU, V7CV72_PHAVU
Serine/threonine phosphatases, family 2C, catalytic domain, and AT-hook motif nuclear-localized protein: V7AZV7_PHAVU, V7CFT8_PHAVU, V7CH53_PHAVU, V7CIE9_PHAVU, V7CV72_PHAVU
Response to UV-C, and Response to arsenic-containing substance: V7B856_PHAVU, V7BJG2_PHAVU, V7BJH1_PHAVU, V7BP49_PHAVU, V7C8V8_PHAVU
Mixed, incl. Tubby, C-terminal, conserved site, and Serine/threonine-protein kinase OSR1/WNK, CCT domain: V7ALG1_PHAVU, V7AY43_PHAVU, V7AZE3_PHAVU, V7B0J4_PHAVU, V7BCD8_PHAVU, V7BD13_PHAVU, V7BH07_PHAVU, V7BHZ8_PHAVU, V7BPG5_PHAVU, V7BPR3_PHAVU, V7BTU3_PHAVU, V7BWT4_PHAVU, V7BWV7_PHAVU, V7BX03_PHAVU, V7C526_PHAVU, V7CA53_PHAVU, V7CXN2_PHAVU
Mixed, incl. Positive regulation of brassinosteroid mediated signaling pathway, and Tubby, C-terminal, conserved site: V7ALG1_PHAVU, V7AY43_PHAVU, V7B0J4_PHAVU, V7BCD8_PHAVU, V7BHZ8_PHAVU, V7BPR3_PHAVU, V7CXN2_PHAVU
Tubby, C-terminal, conserved site, and Serine/threonine-protein kinase OSR1/WNK, CCT domain: V7BH07_PHAVU, V7BPG5_PHAVU, V7BWV7_PHAVU, V7BX03_PHAVU, V7CA53_PHAVU
Mixed, incl. NADPH binding, and Tubby, C-terminal, conserved site: V7BRC7_PHAVU, V7BUI1_PHAVU, V7C314_PHAVU, V7CFC4_PHAVU, V7D016_PHAVU
Mixed, incl. Protein EMBRYONIC FLOWER 1, and Rad18, zinc finger UBZ4-type: V7B6D4_PHAVU, V7B931_PHAVU, V7BA06_PHAVU, V7BAT2_PHAVU, V7BK83_PHAVU
Mixed, incl. Phenylcoumaran benzylic ether reductase-like, and Sulfotransferase domain: V7AEY5_PHAVU, V7AG60_PHAVU, V7AG87_PHAVU, V7AJV1_PHAVU, V7AK94_PHAVU, V7ALH4_PHAVU, V7ANA8_PHAVU, V7ANS5_PHAVU, V7AP17_PHAVU, V7APK2_PHAVU, V7AQ08_PHAVU, V7AQY5_PHAVU, V7AS73_PHAVU, V7AU94_PHAVU, V7AV16_PHAVU, V7AY29_PHAVU, V7AYM7_PHAVU, V7B182_PHAVU, V7B614_PHAVU, V7BBW0_PHAVU, V7BL08_PHAVU, V7BLK3_PHAVU, V7BRZ7_PHAVU, V7BTY2_PHAVU, V7BUJ7_PHAVU, V7BUM3_PHAVU, V7BVY5_PHAVU, V7BW23_PHAVU, V7BWZ1_PHAVU, V7BX94_PHAVU, V7C294_PHAVU, V7C8R5_PHAVU, V7CB30_PHAVU, V7CD82_PHAVU, V7CF68_PHAVU, V7CHP1_PHAVU, V7CJ74_PHAVU, V7CJ80_PHAVU, V7CJD3_PHAVU, V7CLU4_PHAVU, V7CNS8_PHAVU, V7CRX4_PHAVU, V7CXW4_PHAVU, V7CY95_PHAVU, V7CYY1_PHAVU
Mixed, incl. Phenylcoumaran benzylic ether reductase-like, and Sulfotransferase domain: V7AEY5_PHAVU, V7AG60_PHAVU, V7AG87_PHAVU, V7AJV1_PHAVU, V7AK94_PHAVU, V7ALH4_PHAVU, V7ANA8_PHAVU, V7ANS5_PHAVU, V7AP17_PHAVU, V7APK2_PHAVU, V7AQ08_PHAVU, V7AQY5_PHAVU, V7AS73_PHAVU, V7B182_PHAVU, V7BRZ7_PHAVU, V7BUJ7_PHAVU, V7BUM3_PHAVU, V7BVY5_PHAVU, V7BWZ1_PHAVU, V7BX94_PHAVU, V7C294_PHAVU, V7C8R5_PHAVU, V7CB30_PHAVU, V7CF68_PHAVU, V7CHP1_PHAVU, V7CJ74_PHAVU, V7CJ80_PHAVU, V7CJD3_PHAVU, V7CLU4_PHAVU, V7CRX4_PHAVU
